Glycine biosynthesis in Catellatospora coxensis

Class: Amino-acid biosynthesis. Proteins placed by automatic annotation (unreviewed entries).

Sub-pathway: glycine from L-serine
Step 1 of 1: glycine hydroxymethyltransferase (EC 2.1.2.1). Genes: glyA_2 (Cco03nite_41180, A0A8J3KRP2), glyA_3 (Cco03nite_78520, A0A8J3L333), glyA_1 (Cco03nite_39340, A0A8J3P872)
  (6R)-5,10-methylene-5,6,7,8-tetrahydrofolate + glycine + H2O = (6S)-5,6,7,8-tetrahydrofolate + L-serine [RHEA:15481]
